Organism: Drosophila yakuba. Proteins placed by automatic annotation (unreviewed entries).

Member: protein xylosyltransferase (EC 2.4.2.26). Genes: Dyak\oxt (Dyak_GE21716, B4PDH0), xt (Q2KT95)
  L-seryl-[protein] + UDP-alpha-D-xylose = 3-O-(beta-D-xylosyl)-L-seryl-[protein] + UDP + H(+) [RHEA:50192]

Pathway: chondroitin sulfate biosynthesis (glycan metabolism) in Drosophila yakuba.
